Valine, leucine, and isoleucine metabolism in Micavibrio aeruginosavorus ARL 13
Subsystem of EMBL GEMs Micavibrio aeruginosavorus ARL 13, a genome-scale metabolic model of Micavibrio aeruginosavorus ARL 13. It holds 13 reactions and 8 genes.
The model file names no subsystems; reactions are grouped by the subsystem or pathway that their identifiers have in BiGG, VMH, KEGG or MetaCyc, so a group may be only a fragment of its pathway.

1. Acetolactate synthase (ACLS), EC 2.2.1.6
   H+ + 2 Pyruvate → (S)-2-Acetolactate + CO2  (cytosol)
   Genes: WP_014102348.1

2. Ketol-acid reductoisomerase (2,3-dihydroxy-3-methylbutanoate) (KARA1), EC 1.1.1.86
   (R)-2,3-Dihydroxy-3-methylbutanoate + NADP+ ⇌ (S)-2-Acetolactate + H+ + NADPH  (cytosol)

3. Dihydroxy-acid dehydratase (2,3-dihydroxy-3-methylbutanoate) (DHAD1), EC 4.2.1.9
   (R)-2,3-Dihydroxy-3-methylbutanoate → 3-Methyl-2-oxobutanoate + H2O  (cytosol)
   Genes: WP_014102349.1

4. 2-isopropylmalate synthase (IPPS), EC 2.3.3.13
   3-Methyl-2-oxobutanoate + Acetyl-CoA + H2O → 3-Carboxy-3-hydroxy-4-methylpentanoate + CoA + H+  (cytosol)
   Genes: WP_014103854.1

5. 2-isopropylmalate hydratase (IPPMIb), EC 4.2.1.33
   2-Isopropylmaleate + H2O ⇌ 3-Carboxy-3-hydroxy-4-methylpentanoate  (cytosol)
   Genes: WP_014103066.1 or (WP_014103066.1 and WP_014103069.1)

6. Valine dehydrogenase (VALDHr), EC 1.4.1.23, 1.4.1.9
   H2O + NAD+ + L-Valine ⇌ 3-Methyl-2-oxobutanoate + H+ + NADH + Ammonium  (cytosol)
   Genes: WP_014102166.1

7. Valine transaminase (VALTA), EC 2.6.1.6
   2-Oxoglutarate + L-Valine ⇌ 3-Methyl-2-oxobutanoate + L-Glutamate  (cytosol)
   Genes: WP_014102498.1

8. Isoleucine transaminase (ILETA), EC 2.6.1.42
   2-Oxoglutarate + L-Isoleucine ⇌ (S)-3-Methyl-2-oxopentanoate + L-Glutamate  (cytosol)
   Genes: WP_014102498.1

9. Leucine transaminase (irreversible) (LEUTAi), EC 2.6.1.67
   4-Methyl-2-oxopentanoate + L-Glutamate → 2-Oxoglutarate + L-Leucine  (cytosol)
   Genes: WP_014102498.1

10. L leucine dehydrogenase (LLEUDr), EC 1.4.1.9
   H2O + L-Leucine + NAD+ ⇌ 4-Methyl-2-oxopentanoate + H+ + NADH + Ammonium  (cytosol)
   Genes: WP_014102166.1

11. 3-isopropylmalate dehydrogenase (IPMD), EC 1.1.1.85
   3-Carboxy-2-hydroxy-4-methylpentanoate + NAD+ → 3-Carboxy-4-methyl-2-oxopentanoate + H+ + NADH  (cytosol)
   Genes: WP_014103070.1

12. 2-Oxo-4-methyl-3-carboxypentanoate decarboxylation (OMCDC), EC 1.1.1.85
   3-Carboxy-4-methyl-2-oxopentanoate + H+ → 4-Methyl-2-oxopentanoate + CO2  (cytosol)
   Genes: none (spontaneous)

13. 3-isopropylmalate dehydratase (IPPMIa), EC 4.2.1.33
   3-Carboxy-2-hydroxy-4-methylpentanoate ⇌ 2-Isopropylmaleate + H2O  (cytosol)
   Genes: WP_014103066.1 or (WP_014103066.1 and WP_014103069.1)